L-homocysteine biosynthesis in Erysiphe pulchra

Class: Amino-acid biosynthesis. Proteins placed by automatic annotation (unreviewed entries).

Sub-pathway: L-homocysteine from S-adenosyl-L-homocysteine
Step 1 of 1: adenosylhomocysteinase (EC 3.13.2.1). Genes: EPUL_001055 (A0A2S4Q0Z8)
  S-adenosyl-L-homocysteine + H2O = L-homocysteine + adenosine [RHEA:21708]
